CTP biosynthesis via de novo pathway in Kitasatospora gansuensis

Class: Pyrimidine metabolism. Proteins placed by automatic annotation (unreviewed entries).

Sub-pathway: UDP from UMP (UMPK route)
Step 1 of 1: UMP kinase (EC 2.7.4.22). Genes: pyrH (F4556_002210, A0A7W7SA36)
  UMP + ATP = UDP + ADP [RHEA:24400]

Sub-pathway: CTP from UDP
Step 2 of 2: CTP synthase (glutamine hydrolyzing) (EC 6.3.4.2). Genes: pyrG (F4556_001715, A0A7W7S956)
  UTP + L-glutamine + ATP + H2O = CTP + L-glutamate + ADP + phosphate + 2 H(+) [RHEA:26426]
  UTP + NH4(+) + ATP = CTP + ADP + phosphate + 2 H(+) [RHEA:16597]
  L-glutamine + H2O = L-glutamate + NH4(+) [RHEA:15889]
